# Amino acid metabolism > biosynthesis > aspartate family > aspartate-derived amino acids > aspartate kinase

Organism: Oryza sativa ssp. indica
Source: MapMan bin assignment (PLAZA 5.0)

Genes assigned to this bin (2):
- OsR498G0307371900.01
- OsR498G0714055200.01

Identifier: 4.1.2.2.1
Parent bin: Amino acid metabolism > biosynthesis > aspartate family > aspartate-derived amino acids
